EMBL GEMs Kosmotoga olearia TBF 19 5 1: Glycolysis / Gluconeogenesis
Organism: Kosmotoga olearia TBF 19 5 1
18 reactions and 28 genes.
The model file names no subsystems; reactions are grouped by the subsystem or pathway that their identifiers have in BiGG, VMH, KEGG or MetaCyc, so a group may be only a fragment of its pathway.

1. Enolase, EC 4.2.1.11
   D-Glycerate 2-phosphate <-> H2O + Phosphoenolpyruvate  (cytosol)
   Genes: WP_015869035.1

2. Pyruvate kinase, EC 2.7.1.40
   ADP + H+ + Phosphoenolpyruvate -> ATP + Pyruvate  (cytosol)
   Genes: WP_015868960.1 or WP_083763195.1

3. L-lactate dehydrogenase, EC 1.1.1.27
   L-Lactate + NAD+ <-> H+ + NADH + Pyruvate  (cytosol)
   Genes: WP_015868283.1

4. Glycine-cleavage complex, EC 1.8.1.4
   NAD+ + Dihydrolipolprotein -> H+ + NADH + Lipoylprotein  (cytosol)

5. Phosphoglycerate mutase, EC 5.4.2.12
   D-Glycerate 2-phosphate <-> 3-Phospho-D-glycerate  (cytosol)
   Genes: WP_012745117.1 or WP_015868861.1 or WP_015869255.1

6. Phosphoglycerate kinase, EC 2.7.2.3
   3-Phospho-D-glycerate + ATP <-> 3-Phospho-D-glyceroyl phosphate + ADP  (cytosol)
   Genes: WP_015868365.1 or WP_041289041.1

7. Glyceraldehyde-3-phosphate dehydrogenase, EC 1.2.1.59
   Glyceraldehyde 3-phosphate + NAD+ + Phosphate <-> 3-Phospho-D-glyceroyl phosphate + H+ + NADH  (cytosol)
   Genes: WP_015868366.1 or WP_015869341.1

8. Fructose 6-phosphate aldolase, EC 4.1.2
   D-Fructose 6-phosphate <-> Dihydroxyacetone + Glyceraldehyde 3-phosphate  (cytosol)
   Genes: WP_012745109.1

9. Fructose-bisphosphate aldolase, EC 4.1.2.13
   D-Fructose 1,6-bisphosphate <-> Dihydroxyacetone phosphate + Glyceraldehyde 3-phosphate  (cytosol)
   Genes: WP_015868312.1 or WP_015868986.1

10. Triose-phosphate isomerase, EC 5.3.1.1
   Dihydroxyacetone phosphate <-> Glyceraldehyde 3-phosphate  (cytosol)
   Genes: WP_041289041.1

11. Fructose-bisphosphatase, EC 3.1.3.11
   D-Fructose 1,6-bisphosphate + H2O -> D-Fructose 6-phosphate + Phosphate  (cytosol)
   Genes: WP_012745145.1 or WP_082853881.1

12. Phosphofructokinase, EC 2.7.1.11
   ATP + D-Fructose 6-phosphate -> ADP + D-Fructose 1,6-bisphosphate + H+  (cytosol)
   Genes: WP_015869028.1 or WP_041289001.1

13. Glucose-6-phosphate isomerase, EC 5.3.1.9
   D-Glucose 6-phosphate <-> D-Fructose 6-phosphate  (cytosol)
   Genes: WP_012744692.1

14. Glucose-6-phosphate phosphatase, EC 3.1.3.9
   D-Glucose 6-phosphate + H2O -> D-Glucose + Phosphate  (cytosol)
   Genes: WP_015869460.1

15. Hexokinase (D-glucose:ATP), EC 2.7.1.2
   ATP + D-Glucose -> ADP + D-Glucose 6-phosphate + H+  (cytosol)
   Genes: WP_012744812.1 or WP_015868533.1 or WP_015869194.1

16. Glycogen phosphorylase
   Glycogen + Phosphate -> D-Glucose 1-phosphate  (cytosol)
   Genes: WP_012744754.1

17. Glucose-1-phosphate adenylyltransferase, EC 2.7.7.27
   ATP + D-Glucose 1-phosphate + H+ -> ADPglucose + Diphosphate  (cytosol)
   Genes: WP_015868270.1 or WP_015868271.1

18. Glycogen synthase (ADPGlc), EC 2.4.1.21
   ADPglucose -> ADP + Glycogen + H+  (cytosol)
   Genes: WP_015869246.1 or WP_041288669.1

Genes: WP_015869035.1, WP_012745109.1, WP_015868312.1, WP_015868986.1, WP_012745145.1, WP_082853881.1, WP_015869460.1, WP_015868366.1, WP_015869341.1, WP_012744754.1, WP_015869246.1, WP_041288669.1, WP_015868270.1, WP_015868271.1, WP_012744812.1, WP_015868533.1, WP_015869194.1, WP_015868283.1, WP_015869028.1, WP_041289001.1, WP_012744692.1, WP_015868365.1, WP_041289041.1, WP_012745117.1, WP_015868861.1, WP_015869255.1, WP_015868960.1, WP_083763195.1